Vesicle trafficking > post-Golgi trafficking > target membrane fusion > membrane fusion complexes > Qa-type SNARE components > SYP8-group component
Anthoceros agrestis, MapMan bin assignment (PLAZA 5.0)

Identifier: 22.3.5.1.1.5
Parent bin: Vesicle trafficking > post-Golgi trafficking > target membrane fusion > membrane fusion complexes > Qa-type SNARE components

Genes assigned to this bin (1):
- AagrBONN_evm.TU.Sc2ySwM_368.928
